Amino acid metabolism > degradation > gamma-aminobutyrate (GABA)
Erigeron canadensis, MapMan bin assignment (PLAZA 5.0)

Identifier: 4.2.2
Parent bin: Amino acid metabolism > degradation
Child terms with annotated genes: Amino acid metabolism > degradation > gamma-aminobutyrate (GABA) > gamma-aminobutyric acid pyruvate transaminase (2); Amino acid metabolism > degradation > gamma-aminobutyrate (GABA) > succinate formation (1); Amino acid metabolism > degradation > gamma-aminobutyrate (GABA) > gamma-hydroxybutyrate formation (3)

Amino acid metabolism > degradation > gamma-aminobutyrate (GABA) > gamma-aminobutyric acid pyruvate transaminase (2):
- ECA238G0264
- ECA233G1959

Amino acid metabolism > degradation > gamma-aminobutyrate (GABA) > succinate formation (1):
- ECA236G0201

Amino acid metabolism > degradation > gamma-aminobutyrate (GABA) > gamma-hydroxybutyrate formation (3):
- ECA234G0489
- ECA248G2282
- ECA248G2701
